EMBL GEMs Pediococcus claussenii ATCC BAA 344: Starch and sucrose metabolism
Organism: Pediococcus claussenii ATCC BAA 344
3 reactions and 4 genes.
The model file names no subsystems; reactions are grouped by the subsystem or pathway that their identifiers have in BiGG, VMH, KEGG or MetaCyc, so a group may be only a fragment of its pathway.

1. Beta-glucoside kinase
   ATP + H2O + Cellobiose -> ADP + D-Glucose 6-phosphate + D-Glucose + H+  (cytosol)
   Genes: WP_014216209.1

2. Alpha glucosidase, EC 3.2.1.20
   H2O + Maltose -> 2 D-Glucose  (cytosol)
   Genes: WP_014214908.1 or WP_014216121.1

3. Maltose phosphorylase, EC 2.4.1.8
   Maltose + Phosphate -> D-Glucose + Beta D Glucose 1 phosphate  (cytosol)
   Genes: WP_014216107.1

Genes: WP_014216209.1, WP_014214908.1, WP_014216121.1, WP_014216107.1